Photosynthesis > calvin cycle > ribose 5-phosphate isomerase
Citrus clementina, MapMan bin assignment (PLAZA 5.0)

Identifier: 1.2.9
Parent bin: Photosynthesis > calvin cycle

Genes assigned to this bin (1):
- LOC18040221 (probable ribose-5-phosphate isomerase 3, chloroplastic)
